Pathway: hyperargininemia pathway
Species: Ictidomys tridecemlineatus
Database: Rat Genome Database Pathway Ontology annotations
Description: A rare autosomal condition resulting from alterations in the urea cycle pathway and due to defects in the arginase enzyme.
Identifier: PW:0002290
Synonyms: deficiency of canavanase pathway; hyperargininemia disease pathway
Parent terms: is a inborn error of urea cycle pathway
Evidence codes: ISO sequence orthology

Genes annotated directly: ISO from SMPDB (12):
- Asl (argininosuccinate lyase)
- Ass1 (argininosuccinate synthase 1)
- Cps1 (carbamoyl-phosphate synthase 1)
- Gls2 (glutaminase 2)
- Glud1 (glutamate dehydrogenase 1)
- Got2 (glutamic-oxaloacetic transaminase 2)
- Gpt (glutamic--pyruvic transaminase)
- Otc (ornithine transcarbamylase)
- Slc1a4 (solute carrier family 1 member 4)
- Slc1a5 (solute carrier family 1 member 5)
- Slc25a12 (solute carrier family 25 member 12)
- Slc25a15 (solute carrier family 25 member 15)
